# Glycolysis / Gluconeogenesis - Brachypodium distachyon (stiff brome)
KEGG pathway bdi00010
Organism: Brachypodium distachyon (stiff brome) (Eukaryotes > Plants > Monocots > Grass family)
Genes are placed on KEGG's reference pathway by orthology. The organism may not use every step.
Class: Metabolism > Carbohydrate metabolism

Glycolysis is the process of converting glucose into pyruvate and generating small amounts of ATP (energy) and NADH (reducing power). It is a central pathway that produces important precursor metabolites: six-carbon compounds of glucose-6P and fructose-6P and three-carbon compounds of glycerone-P, glyceraldehyde-3P, glycerate-3P, phosphoenolpyruvate, and pyruvate. Acetyl-CoA, another important precursor metabolite, is produced by oxidative decarboxylation of pyruvate. When the enzyme genes of this pathway are examined in completely sequenced genomes, the reaction steps of three-carbon compounds from glycerone-P to pyruvate form a conserved core module, which is found in almost all organisms and which sometimes contains operon structures in bacterial genomes. Gluconeogenesis is a synthesis pathway of glucose from noncarbohydrate precursors. It is essentially a reversal of glycolysis with minor variations of alternative paths.

Glycolysis (Embden-Meyerhof pathway), glucose => pyruvate (module M00001, complete in this genome):
1. alpha-D-Glucose => alpha-D-Glucose 6-phosphate. ATP + alpha-D-Glucose <=> ADP + alpha-D-Glucose 6-phosphate (R01786, EC 2.7.1.1). Catalysed by hexokinase: 100823060, 100824391, 100826327, 100830315, 100832143, 100835291, 100837243, 100838090, 100844559.
2. alpha-D-Glucose 6-phosphate <=> D-Fructose 6-phosphate (R13199, EC 5.3.1.9). Catalysed by glucose-6-phosphate isomerase: 100821500, 100828035.
3. D-Fructose 6-phosphate => D-Fructose 1,6-bisphosphate. ATP + D-Fructose 6-phosphate <=> ADP + D-Fructose 1,6-bisphosphate (R00756, EC 2.7.1.11). Catalysed by 6-phosphofructokinase 1: 100821809, 100828068, 100833338, 100836478, 100837013, 100839985, 100842872, 100844561, 100846104.
4. D-Fructose 1,6-bisphosphate <=> Glycerone phosphate + D-Glyceraldehyde 3-phosphate (R01068, EC 4.1.2.13). Catalysed by fructose-bisphosphate aldolase, class I: 100825584, 100832935, 100834905, 100836194.
5. Glycerone phosphate <=> D-Glyceraldehyde 3-phosphate. D-Glyceraldehyde 3-phosphate <=> Glycerone phosphate (R01015, EC 5.3.1.1). Catalysed by triosephosphate isomerase (TIM): 100829343, 100842850, 100843035.
6. D-Glyceraldehyde 3-phosphate <=> 3-Phospho-D-glyceroyl phosphate. D-Glyceraldehyde 3-phosphate + Orthophosphate + NAD+ <=> 3-Phospho-D-glyceroyl phosphate + NADH + H+ (R01061, EC 1.2.1.12). Catalysed by glyceraldehyde 3-phosphate dehydrogenase (phosphorylating): 100826763, 100838646, 100839371, 100843479, 100843785, 100845915.
7. 3-Phospho-D-glyceroyl phosphate <=> 3-Phospho-D-glycerate. ATP + 3-Phospho-D-glycerate <=> ADP + 3-Phospho-D-glyceroyl phosphate (R01512, EC 2.7.2.3). Catalysed by phosphoglycerate kinase: 100822858, 100827995, 100831948.
8. 3-Phospho-D-glycerate <=> 2-Phospho-D-glycerate. 2-Phospho-D-glycerate <=> 3-Phospho-D-glycerate (R01518, EC 5.4.2.11, 5.4.2.12). Catalysed by 2,3-bisphosphoglycerate-dependent phosphoglycerate mutase: 100827073, 100838748; 2,3-bisphosphoglycerate-independent phosphoglycerate mutase: 100833307, 100835392; 2,3-bisphosphoglycerate-dependent phosphoglycerate mutase: 100830961, 100846141.
9. 2-Phospho-D-glycerate <=> Phosphoenolpyruvate. 2-Phospho-D-glycerate <=> Phosphoenolpyruvate + H2O (R00658, EC 4.2.1.11). Catalysed by enolase 1/2/3: 100834645, 100837902, 100840157, 100844007, 100844118.
10. Phosphoenolpyruvate => Pyruvate. ATP + Pyruvate <=> ADP + Phosphoenolpyruvate (R00200, EC 2.7.1.40). Catalysed by pyruvate kinase: 100821914, 100823647, 100824548, 100830749, 100834647, 100835468, 100836807, 100837912, 100841333.

Gluconeogenesis, oxaloacetate => fructose-6P (module M00003, complete in this genome):
1. Oxaloacetate => Phosphoenolpyruvate. ATP + Oxaloacetate <=> ADP + Phosphoenolpyruvate + CO2 (R00341, EC 4.1.1.49). Catalysed by phosphoenolpyruvate carboxykinase (ATP): 100830661.
2. Phosphoenolpyruvate <=> 2-Phospho-D-glycerate. Reaction R00658 (100834645, 100837902, 100840157, 100844007, 100844118), as in step 9 of module M00001.
3. 2-Phospho-D-glycerate <=> 3-Phospho-D-glycerate. Reaction R01518 (100827073, 100838748, 100833307, 100835392, 100830961, 100846141), as in step 8 of module M00001.
4. 3-Phospho-D-glycerate <=> 3-Phospho-D-glyceroyl phosphate. Reaction R01512 (100822858, 100827995, 100831948), as in step 7 of module M00001.
5. 3-Phospho-D-glyceroyl phosphate <=> D-Glyceraldehyde 3-phosphate. Reaction R01061 (100826763, 100838646, 100839371, 100843479, 100843785, 100845915), as in step 6 of module M00001.
6. D-Glyceraldehyde 3-phosphate <=> Glycerone phosphate. Reaction R01015 (100829343, 100842850, 100843035), as in step 5 of module M00001.
7. Glycerone phosphate + D-Glyceraldehyde 3-phosphate <=> D-Fructose 1,6-bisphosphate. Reaction R01068 (100825584, 100832935, 100834905, 100836194), as in step 4 of module M00001.
8. D-Fructose 1,6-bisphosphate => D-Fructose 6-phosphate. D-Fructose 1,6-bisphosphate + H2O <=> D-Fructose 6-phosphate + Orthophosphate (R00762, EC 3.1.3.11). Catalysed by fructose-1,6-bisphosphatase I: 100821589, 100833448, 100834106, 100840857.

Pyruvate oxidation, pyruvate => acetyl-CoA (module M00307, complete in this genome):
1. Pyruvate + Thiamin diphosphate => 2-(alpha-Hydroxyethyl)thiamine diphosphate. Pyruvate + Thiamin diphosphate <=> 2-(alpha-Hydroxyethyl)thiamine diphosphate + CO2 (R00014, EC 1.2.4.1, 4.1.1.1). Catalysed by pyruvate dehydrogenase E1 component subunit alpha: 100821082, 100841947, 100843225; pyruvate dehydrogenase E1 component subunit beta: 100823497, 100827441, 100835788, 100845850; pyruvate decarboxylase: 100821811, 100828933.
2. 2-(alpha-Hydroxyethyl)thiamine diphosphate + Enzyme N6-(lipoyl)lysine <=> [Dihydrolipoyllysine-residue acetyltransferase] S-acetyldihydrolipoyllysine + Thiamin diphosphate (R03270, EC 1.2.4.1). Catalysed by pyruvate dehydrogenase E1 component subunit alpha: 100821082, 100841947, 100843225; pyruvate dehydrogenase E1 component subunit beta: 100823497, 100827441, 100835788, 100845850.
3. [Dihydrolipoyllysine-residue acetyltransferase] S-acetyldihydrolipoyllysine <=> Acetyl-CoA + Enzyme N6-(dihydrolipoyl)lysine. Acetyl-CoA + Enzyme N6-(dihydrolipoyl)lysine <=> CoA + [Dihydrolipoyllysine-residue acetyltransferase] S-acetyldihydrolipoyllysine (R02569, EC 2.3.1.12). Catalysed by pyruvate dehydrogenase E2 component (dihydrolipoyllysine-residue acetyltransferase): 100823294, 100825328, 100830020, 100830979, 100839523, 100846462.
- Alternative to steps 1-3: Pyruvate => Acetyl-CoA. Pyruvate + CoA + NAD+ <=> Acetyl-CoA + CO2 + NADH + H+ (R00209, EC 1.2.1.104). Catalysed by pyruvate dehydrogenase E1 component subunit alpha: 100821082, 100841947, 100843225; pyruvate dehydrogenase E1 component subunit beta: 100823497, 100827441, 100835788, 100845850; dihydrolipoyl dehydrogenase: 100823154, 100826755, 100830109, 100837564; pyruvate dehydrogenase E2 component (dihydrolipoyllysine-residue acetyltransferase): 100823294, 100825328, 100830020, 100830979, 100839523, 100846462.
4. Enzyme N6-(dihydrolipoyl)lysine <=> Enzyme N6-(lipoyl)lysine. Enzyme N6-(dihydrolipoyl)lysine + NAD+ <=> Enzyme N6-(lipoyl)lysine + NADH + H+ (R07618, EC 1.8.1.4). Catalysed by dihydrolipoyl dehydrogenase: 100823154, 100826755, 100830109, 100837564.

Further reactions:
- alpha-D-Glucose <=> beta-D-Glucose (R01602, EC 5.1.3.3). Catalysed by aldose 1-epimerase: 100829342, 100835293, 100837094, 100837503, 100843923, 100844223, 100844522.
- beta-D-Glucose => beta-D-Glucose 6-phosphate. ATP + beta-D-Glucose <=> ADP + beta-D-Glucose 6-phosphate (R01600, EC 2.7.1.1). Catalysed by hexokinase: 100823060, 100824391, 100826327, 100830315, 100832143, 100835291, 100837243, 100838090, 100844559.
- alpha-D-Glucose 6-phosphate <=> beta-D-Glucose 6-phosphate (R02739, EC 5.1.3.15, 5.3.1.9). Catalysed by glucose-6-phosphate 1-epimerase: 100822970, 100824234, 100834458, 100835217, 100843931; glucose-6-phosphate isomerase: 100821500, 100828035.
- alpha-D-Glucose 6-phosphate <=> beta-D-Fructose 6-phosphate (R02740, EC 5.3.1.9). Catalysed by glucose-6-phosphate isomerase: 100821500, 100828035.
- D-Fructose 6-phosphate <=> D-Fructose 1,6-bisphosphate. Diphosphate + D-Fructose 6-phosphate <=> Orthophosphate + D-Fructose 1,6-bisphosphate (R00764, EC 2.7.1.90). Catalysed by diphosphate-dependent phosphofructokinase: 100833293, 100833891, 100836623, 100846583.
- D-Glyceraldehyde 3-phosphate => 3-Phospho-D-glycerate. D-Glyceraldehyde 3-phosphate + NADP+ + H2O <=> 3-Phospho-D-glycerate + NADPH + H+ (R01058, EC 1.2.1.9). Catalysed by glyceraldehyde-3-phosphate dehydrogenase (NADP+): 100834031.
- 2,3-Bisphospho-D-glycerate => 2-Phospho-D-glycerate. 2,3-Bisphospho-D-glycerate + H2O <=> 2-Phospho-D-glycerate + Orthophosphate (R09532, EC 3.1.3.80). Catalysed by multiple inositol-polyphosphate phosphatase / 2,3-bisphosphoglycerate 3-phosphatase: 100831816.
- Pyruvate <=> Phosphoenolpyruvate. ATP + Pyruvate + Orthophosphate <=> AMP + Phosphoenolpyruvate + Diphosphate (R00206, EC 2.7.9.1). Catalysed by pyruvate, orthophosphate dikinase: 100840523.
- Acetate => Acetyl-CoA. ATP + Acetate + CoA <=> AMP + Diphosphate + Acetyl-CoA (R00235, EC 6.2.1.1). Catalysed by acetyl-CoA synthetase: 100827025, 100839844; acetate/butyrate---CoA ligase: 100835764, 100836068.
- 2-(alpha-Hydroxyethyl)thiamine diphosphate => Acetaldehyde. Acetaldehyde + Thiamin diphosphate <=> 2-(alpha-Hydroxyethyl)thiamine diphosphate (R00755, EC 4.1.1.1). Catalysed by pyruvate decarboxylase: 100821811, 100828933.
- Acetaldehyde <=> Acetate. Acetaldehyde + NAD+ + H2O <=> Acetate + NADH + H+ (R00710, EC 1.2.1.3). Catalysed by aldehyde dehydrogenase (NAD+): 100824147, 100827821, 100833155, 100835945, 100836459, 100845463, 104584764; aldehyde dehydrogenase family 7 member A1: 100831288.
- (S)-Lactate <=> Pyruvate. (S)-Lactate + NAD+ <=> Pyruvate + NADH + H+ (R00703, EC 1.1.1.27). Catalysed by L-lactate dehydrogenase: 100846734.
- Ethanol <=> Acetaldehyde. Ethanol + NADP+ <=> Acetaldehyde + NADPH + H+ (R00746, EC 1.1.1.2). Catalysed by alcohol dehydrogenase (NADP+): 100821904, 100822521, 100825600, 100843184, 100846809.
- Ethanol <=> Acetaldehyde. Ethanol + NAD+ <=> Acetaldehyde + NADH + H+ (R00754, EC 1.1.1.1). Catalysed by alcohol dehydrogenase: 100826134, 100832659; S-(hydroxymethyl)glutathione dehydrogenase / alcohol dehydrogenase: 100821142, 100822825, 100828897, 100838531, 100844236; alcohol dehydrogenase class-P: 100826134, 100832659, 100840260, 100840565, 100840863.
- D-Glucose 1-phosphate <=> alpha-D-Glucose 6-phosphate (R00959, EC 5.4.2.2). Catalysed by phosphoglucomutase: 100838190, 100841901.

Compounds on the reference map, across all species:
Pyruvate; Acetyl-CoA; D-Glucose; Acetate; Oxaloacetate; Thiamin diphosphate; Phosphoenolpyruvate; Acetaldehyde; D-Fructose 6-phosphate; D-Glucose 1-phosphate; Glycerone phosphate; D-Glyceraldehyde 3-phosphate; (S)-Lactate; 3-Phospho-D-glycerate; beta-D-Glucose; 3-Phospho-D-glyceroyl phosphate; alpha-D-Glucose; D-Fructose 1,6-bisphosphate; Ethanol; 2-Phospho-D-glycerate; alpha-D-Glucose 6-phosphate; 2,3-Bisphospho-D-glycerate; beta-D-Glucose 6-phosphate; Salicin; 2-(alpha-Hydroxyethyl)thiamine diphosphate; Arbutin; Arbutin 6-phosphate; Salicin 6-phosphate; Enzyme N6-(lipoyl)lysine; Enzyme N6-(dihydrolipoyl)lysine; [Dihydrolipoyllysine-residue acetyltransferase] S-acetyldihydrolipoyllysine

Modules complete in this genome:
- Glycolysis, core module involving three-carbon compounds (M00002)
- Gluconeogenesis, oxaloacetate => fructose-6P (M00003)
- Glycolysis (Embden-Meyerhof pathway), glucose => pyruvate (M00001)
- Pyruvate oxidation, pyruvate => acetyl-CoA (M00307)

Related pathways:
- Citrate cycle (TCA cycle); Pentose phosphate pathway; Starch and sucrose metabolism; Pyruvate metabolism; Propanoate metabolism; Carbon fixation by Calvin cycle
